Purine nucleoside salvage in Natrialba taiwanensis DSM 12281

Class: Purine metabolism. Proteins placed by automatic annotation (unreviewed entries).

Member: purine-nucleoside phosphorylase (EC 2.4.2.1). Genes: C484_15163 (L9ZRG5)
  a purine D-ribonucleoside + phosphate = a purine nucleobase + alpha-D-ribose 1-phosphate [RHEA:19805]
